One subsystem of AGORA2 Blautia obeum ATCC 29174, a genome-scale metabolic model of Blautia obeum ATCC 29174, version 2.01: 4 reactions and 6 genes.

1. Aminobutyraldehyde Dehydrogenase, EC 1.2.1.-, 1.2.1.19, 1.2.1.3
   4-Aminobutanal + H2O + NAD+ -> 4-Aminobutanoate + 2 H+ + NADH  (cytosol)
   Genes: (g.1354.peg.1052 or g.1354.peg.113) or g.1354.peg.2749
   Rhea 19108; KEGG R02549; MetaNetX MNXR95191

2. 4-Aminobutyraldehyde:nad[c]+ oxidoreductase, EC 1.2.1.3
   4-Aminobutanal + H2O + NADP+ <-> 4-Aminobutanoate + 2 H+ + NADPH  (cytosol)
   Genes: g.1354.peg.113 or g.1354.peg.1052
   MetaNetX MNXR14923

3. Aspartate 1-Decarboxylase, EC 4.1.1.11, 4.1.1.15
   L-aspartate + H+ -> beta-alanine + CO2  (cytosol)
   Genes: g.1354.peg.29 or g.1354.peg.775 or g.1354.peg.228
   Rhea 19500; KEGG R00489; MetaNetX MNXR96077

4. Beta-Aminopropion Aldehyde:NAD+ Oxidoreductase
   beta-Aminopropion aldehyde + H2O + NAD+ -> beta-alanine + 2 H+ + NADH  (cytosol)
   Genes: g.1354.peg.113 or g.1354.peg.1052
   MetaNetX MNXR95891

Genes: g.1354.peg.1052, g.1354.peg.113, g.1354.peg.2749, g.1354.peg.29, g.1354.peg.775, g.1354.peg.228

Subsystem: Beta-alanine metabolism